# Cell cycle organisation > mitosis and meiosis > meiotic recombination > meiotic crossover > class I interference-sensitive crossover pathway > accessory protein (BVF1)

Organism: Lupinus albus
Source: MapMan bin assignment (PLAZA 5.0)

Genes assigned to this bin (1):
- Lalb_Chr01g0013761

Identifier: 13.3.5.5.1.9
Parent bin: Cell cycle organisation > mitosis and meiosis > meiotic recombination > meiotic crossover > class I interference-sensitive crossover pathway
